Xylan degradation in Planococcus halotolerans

Class: Glycan degradation. Proteins placed by automatic annotation (unreviewed entries).

Other members. Genes: DP120_02890 (A0A365L761)
